Cysteine and methionine metabolism - Salinimicrobium tongyeongense
KEGG pathway sahn00270
Organism: Salinimicrobium tongyeongense (Prokaryotes > Bacteria > Bacteroidota > Salinimicrobium)
Derived from the reference map by orthology, which does not show that the pathway is active here.
Only part of this genome's gene assignments is listed here.
Class: Metabolism > Amino acid metabolism

Cysteine and methionine are sulfur-containing amino acids. Cysteine is synthesized from serine through different pathways in different organism groups. In bacteria and plants, cysteine is converted from serine (via acetylserine) by transfer of hydrogen sulfide. In animals, methionine-derived homocysteine is used as sulfur source and its condensation product with serine (cystathionine) is converted to cysteine. Cysteine is metabolized to pyruvate in multiple routes. Methionine is an essential amino acid, which animals cannot synthesize. In bacteria and plants, methionine is synthesized from aspartate. S-Adenosylmethionine (SAM), synthesized from methionine and ATP, is a methyl group donor in many important transfer reactions including DNA methylation for regulation of gene expression. SAM may also be used to regenerate methionine in the methionine salvage pathway.

## Methionine biosynthesis, aspartate => homoserine => methionine (module M00017, partly present)
1. L-Aspartate => 4-Phospho-L-aspartate. ATP + L-Aspartate <=> ADP + 4-Phospho-L-aspartate (R00480, EC 2.7.2.4). Catalysed by aspartate kinase: JRG66_06385, JRG66_14540; bifunctional aspartokinase / homoserine dehydrogenase 1: JRG66_04600, thrA (JRG66_09375).
2. 4-Phospho-L-aspartate => L-Aspartate 4-semialdehyde. L-Aspartate 4-semialdehyde + Orthophosphate + NADP+ <=> 4-Phospho-L-aspartate + NADPH + H+ (R02291, EC 1.2.1.11). Catalysed by aspartate-semialdehyde dehydrogenase: JRG66_07785.
3. L-Aspartate 4-semialdehyde <=> L-Homoserine. L-Homoserine + NAD+ <=> L-Aspartate 4-semialdehyde + NADH + H+ (R01773, EC 1.1.1.3). Catalysed by bifunctional aspartokinase / homoserine dehydrogenase 1: JRG66_04600, thrA. Alternatively: L-Homoserine + NADP+ <=> L-Aspartate 4-semialdehyde + NADPH + H+ (R01775, EC 1.1.1.3). Catalysed by bifunctional aspartokinase / homoserine dehydrogenase 1: JRG66_04600, thrA.
4. L-Homoserine <=> O-Succinyl-L-homoserine. Reaction R01777.
5. O-Succinyl-L-homoserine => L-Cystathionine. Reaction R03260.
6. From the product of step 3: L-Homoserine => O-Phospho-L-homoserine. ATP + L-Homoserine <=> ADP + O-Phospho-L-homoserine (R01771, EC 2.7.1.39). Catalysed by homoserine kinase: JRG66_09370.
7. O-Phospho-L-homoserine => L-Cystathionine. Reaction R13363.
8. L-Cystathionine => L-Homocysteine. Reaction R01286.
9. L-Homocysteine => L-Methionine. 5-Methyltetrahydrofolate + L-Homocysteine <=> Tetrahydrofolate + L-Methionine (R00946, EC 2.1.1.13). Catalysed by 5-methyltetrahydrofolate--homocysteine methyltransferase: metH (JRG66_00815), JRG66_00820.

## Methionine degradation (module M00035, partly present)
1. L-Methionine => S-Adenosyl-L-methionine. Orthophosphate + Diphosphate + S-Adenosyl-L-methionine <=> ATP + L-Methionine + H2O (R00177, EC 2.5.1.6). Catalysed by S-adenosylmethionine synthetase: JRG66_04620.
2. S-Adenosyl-L-methionine => S-Adenosyl-L-homocysteine. Reaction R04858.
3. S-Adenosyl-L-homocysteine => L-Homocysteine. S-Adenosyl-L-homocysteine + H2O <=> Adenosine + L-Homocysteine (R00192, EC 3.13.2.1). Catalysed by adenosylhomocysteinase: JRG66_05925.
4. L-Serine + L-Homocysteine => L-Cystathionine. L-Serine + L-Homocysteine <=> L-Cystathionine + H2O (R01290, EC 4.2.1.22). Catalysed by cystathionine beta-synthase: JRG66_03865, JRG66_12045.

## Further reactions
L-Cystathionine <=> L-Cysteine. L-Cystathionine + H2O <=> L-Cysteine + Ammonia + 2-Oxobutanoate (R01001, EC 4.4.1.1). Catalysed by cystathionine gamma-lyase / homocysteine desulfhydrase: JRG66_13300.
L-Serine <=> O-Acetyl-L-serine. L-Serine + Acetyl-CoA <=> O-Acetyl-L-serine + CoA (R00586, EC 2.3.1.30). Catalysed by serine O-acetyltransferase: JRG66_13990.
L-Methionine => Methanethiol. L-Methionine + H2O <=> Methanethiol + Ammonia + 2-Oxobutanoate (R00654, EC 4.4.1.11). Catalysed by methionine-gamma-lyase: JRG66_00680.
Methanethiol => L-Methionine. O-Acetyl-L-homoserine + Methanethiol <=> L-Methionine + Acetate (R00651, EC 2.5.1.49). Catalysed by O-acetylhomoserine (thiol)-lyase: JRG66_04610.
O-Acetyl-L-homoserine => L-Homocysteine. O-Acetyl-L-homoserine + Hydrogen sulfide <=> L-Homocysteine + Acetate (R01287, EC 2.5.1.49). Catalysed by O-acetylhomoserine (thiol)-lyase: JRG66_04610.
O-Acetyl-L-homoserine => L-Homocysteine. O-Acetyl-L-homoserine + Thiosulfate + Thioredoxin + H+ <=> L-Homocysteine + Sulfite + Thioredoxin disulfide + Acetate (R02026). Catalysed by O-acetylhomoserine (thiol)-lyase: JRG66_04610.
2-Oxobutanoate <=> (S)-2-Aminobutanoate. (S)-2-Aminobutanoate + 2-Oxoglutarate <=> 2-Oxobutanoate + L-Glutamate (R10991, EC 2.6.1.42). Catalysed by branched-chain amino acid aminotransferase: JRG66_02445, JRG66_11635.
L-Cysteine <=> Pyruvate. L-Cysteine + H2O <=> Hydrogen sulfide + Pyruvate + Ammonia (R00782, EC 4.4.1.1). Catalysed by cystathionine gamma-lyase / homocysteine desulfhydrase: JRG66_13300.
3-Sulfino-L-alanine => 3-Sulfinylpyruvate. 3-Sulfino-L-alanine + 2-Oxoglutarate <=> 3-Sulfinylpyruvate + L-Glutamate (R02619, EC 2.6.1.1). Catalysed by aspartate aminotransferase: JRG66_03270, JRG66_10530.
L-Cysteine <=> Mercaptopyruvate. L-Cysteine + 2-Oxoglutarate <=> Mercaptopyruvate + Glutamate (R00896, EC 2.6.1.1). Catalysed by aspartate aminotransferase: JRG66_03270, JRG66_10530.
L-Cysteate <=> 3-Sulfopyruvate. L-Cysteate + 2-Oxoglutarate <=> 3-Sulfopyruvate + L-Glutamate (R02433, EC 2.6.1.1). Catalysed by aspartate aminotransferase: JRG66_03270, JRG66_10530.
L-Cysteine <=> D-Cysteine (R00903, EC 5.1.1.10). Catalysed by amino-acid racemase: JRG66_10685.
L-Cystine => Thiocysteine. L-Cystine + H2O <=> Pyruvate + Ammonia + Thiocysteine (R02408, EC 4.4.1.1). Catalysed by cystathionine gamma-lyase / homocysteine desulfhydrase: JRG66_13300.
L-Serine => Dehydroalanine. L-Serine <=> Dehydroalanine + H2O (R00590, EC 4.3.1.17). Catalysed by L-serine dehydratase: JRG66_01390.
O-Phospho-L-serine <=> 3-Phosphonooxypyruvate. O-Phospho-L-serine + 2-Oxoglutarate <=> 3-Phosphonooxypyruvate + L-Glutamate (R04173, EC 2.6.1.52). Catalysed by phosphoserine aminotransferase: serC (JRG66_14490).
3-Phosphonooxypyruvate <=> 3-Phospho-D-glycerate. 3-Phospho-D-glycerate + NAD+ <=> 3-Phosphonooxypyruvate + NADH + H+ (R01513, EC 1.1.1.95). Catalysed by D-3-phosphoglycerate dehydrogenase / 2-oxoglutarate reductase: serA (JRG66_00220), JRG66_06410, JRG66_14485.
O-Acetyl-L-serine => S-Sulfo-L-cysteine. O-Acetyl-L-serine + Thiosulfate <=> S-Sulfo-L-cysteine + Acetate (R03132, EC 2.5.1.144). Catalysed by S-sulfo-L-cysteine synthase (O-acetyl-L-serine-dependent): cysM (JRG66_13995).
L-Methionine S-oxide => L-Methionine. L-Methionine + Thioredoxin disulfide + H2O <=> L-Methionine S-oxide + Thioredoxin (R02025, EC 1.8.4.14). Catalysed by L-methionine (R)-S-oxide reductase: JRG66_09575.
(2R)-3-Sulfolactate <=> 3-Sulfopyruvate. (2R)-3-Sulfolactate + NAD+ <=> 3-Sulfopyruvate + NADH + H+ (R07136, EC 1.1.1.37). Catalysed by malate dehydrogenase: mdh (JRG66_10285).
